One subsystem of EMBL GEMs Marinobacter adhaerens HP15, a genome-scale metabolic model of Marinobacter adhaerens HP15: 19 reactions and 26 genes.
The model file names no subsystems; reactions are grouped by the subsystem or pathway that their identifiers have in BiGG, VMH, KEGG or MetaCyc, so a group may be only a fragment of its pathway.

reaction | equation | compartment | EC | gene rule | PMID
3-deoxy-D-arabino-heptulosonate 7-phosphate synthetase | D-Erythrose 4-phosphate + H2O + Phosphoenolpyruvate → 2-Dehydro-3-deoxy-D-arabino-heptonate 7-phosphate + Phosphate | cytosol | 2.5.1.54 | KQ249_RS13205 [WP_008171726_1] or KQ249_RS15365 [WP_014577564_1] or KQ249_RS20280 [WP_014578460_1] | -
3-dehydroquinate synthase | 2-Dehydro-3-deoxy-D-arabino-heptonate 7-phosphate → 3-Dehydroquinate + Phosphate | cytosol | 4.2.3.4 | aroB [WP_014576032_1] | -
3-dehydroquinate dehydratase, irreversible | 3-Dehydroquinate → 3-Dehydroshikimate + H2O | cytosol | 4.2.1.10 | aroQ [WP_041645657_1] | -
Shikimate dehydrogenase | 3-Dehydroshikimate + H+ + NADPH ⇌ NADP+ + Shikimate | cytosol | 1.1.1.282 | aroE [WP_014578880_1] | -
Shikimate kinase | ATP + Shikimate → ADP + H+ + Shikimate 5-phosphate | cytosol | 2.7.1.71 | aroK [WP_008170790_1] or KQ249_RS17490 [WP_014577950_1] | -
3-phosphoshikimate 1-carboxyvinyltransferase | Phosphoenolpyruvate + Shikimate 5-phosphate ⇌ 5-O-(1-Carboxyvinyl)-3-phosphoshikimate + Phosphate | cytosol | 2.5.1.19 | KQ249_RS10975 [WP_014576792_1] | -
Chorismate synthase | 5-O-(1-Carboxyvinyl)-3-phosphoshikimate → Chorismate + Phosphate | cytosol | 4.2.3.5 | aroC [WP_014577195_1] | -
Anthranilate synthase | Chorismate + L-Glutamine → Anthranilate + L-Glutamate + H+ + Pyruvate | cytosol | 4.1.3.27 | KQ249_RS15810 [WP_008177443_1] or (KQ249_RS20440 [WP_008173393_1] and trpE [WP_041646392_1]) | -
Anthranilate phosphoribosyltransferase | Anthranilate + 5-Phospho-alpha-D-ribose 1-diphosphate → Diphosphate + N-(5-Phospho-D-ribosyl)anthranilate | cytosol | 2.4.2.18 | trpD [WP_014578487_1] | -
Phosphoribosylanthranilate isomerase (irreversible) | N-(5-Phospho-D-ribosyl)anthranilate → 1-(2-Carboxyphenylamino)-1-deoxy-D-ribulose 5-phosphate | cytosol | 5.3.1.24 | KQ249_RS13275 [WP_014577185_1] | -
Indole-3-glycerol-phosphate synthase | 1-(2-Carboxyphenylamino)-1-deoxy-D-ribulose 5-phosphate + H+ → C'-(3-Indolyl)-glycerol 3-phosphate + CO2 + H2O | cytosol | 4.1.1.48 | trpC [WP_014578488_1] | -
Tryptophan synthase (indoleglycerol phosphate) | C'-(3-Indolyl)-glycerol 3-phosphate + L-Serine → Glyceraldehyde 3-phosphate + H2O + L-Tryptophan | cytosol | 4.2.1.20 | (trpA [WP_008171746_1] and WP_008171747.1) or (trpA [WP_008171746_1] and KQ249_RS18785 [WP_014578188_1]) | -
Tryptophan synthase (indoleglycerol phosphate) | C'-(3-Indolyl)-glycerol 3-phosphate → Glyceraldehyde 3-phosphate + Indole | cytosol | 4.2.1.20 | trpA [WP_008171746_1] | -
Tryptophan synthase (indole) | Indole + L-Serine → H2O + L-Tryptophan | cytosol | 4.2.1.20 | WP_008171747.1 or KQ249_RS18785 [WP_014578188_1] | -
Phenylalanine transaminase | 2-Oxoglutarate + L-Phenylalanine ⇌ L-Glutamate + Phenylpyruvate | cytosol | 2.6.1.9 | KQ249_RS06305 [WP_008170880_1] or KQ249_RS08210 [WP_008176120_1] or KQ249_RS08435 [WP_014576347_1] or hisC [WP_014576791_1] or KQ249_RS11015 [WP_014576796_1] or KQ249_RS12415 [WP_014577032_1] | -
Tyrosine transaminase | 2-Oxoglutarate + L-Tyrosine ⇌ 3-(4-Hydroxyphenyl)pyruvate + L-Glutamate | cytosol | 2.6.1.1, 2.6.1.5, 2.6.1.57 | KQ249_RS08210 [WP_008176120_1] or KQ249_RS08435 [WP_014576347_1] or hisC [WP_014576791_1] or KQ249_RS11015 [WP_014576796_1] or KQ249_RS12415 [WP_014577032_1] | -
Chorismate mutase | Chorismate → Prephenate | cytosol | 5.4.99.5 | pheA [WP_008172067_1] or KQ249_RS15365 [WP_014577564_1] | -
Prephenate dehydrogenase | NAD+ + Prephenate → 3-(4-Hydroxyphenyl)pyruvate + CO2 + NADH | cytosol | 1.3.1.12 | KQ249_RS10975 [WP_014576792_1] | -
Prephenate dehydratase | H+ + Prephenate → CO2 + H2O + Phenylpyruvate | cytosol | 4.2.1.91 | pheA [WP_008172067_1] | -

Genes: trpD, KQ249_RS15810, KQ249_RS20440, trpE, pheA, KQ249_RS15365, aroC, KQ249_RS13205, KQ249_RS20280, aroB, aroQ, trpC, KQ249_RS06305, KQ249_RS08210, KQ249_RS08435, hisC, KQ249_RS11015, KQ249_RS12415, KQ249_RS10975, KQ249_RS13275, aroE, aroK, KQ249_RS17490, trpA, WP_008171747.1, KQ249_RS18785

Subsystem: Tyrosine, Tryptophan, and Phenylalanine Metabolism